Organism: Virgibacillus indicus. Proteins placed by automatic annotation (unreviewed entries).

Sub-pathway: phosphatidylglycerol from CDP-diacylglycerol
Step 1 of 2: CDP-diacylglycerol--glycerol-3-phosphate 1-phosphatidyltransferase (EC 2.7.8.5). Genes: pgsA (CIL03_03665, A0A265NFM3)
  a CDP-1,2-diacyl-sn-glycerol + sn-glycerol 3-phosphate = a 1,2-diacyl-sn-glycero-3-phospho-(1'-sn-glycero-3'-phosphate) + CMP + H(+) [RHEA:12593]

Pathway: phosphatidylglycerol biosynthesis (phospholipid metabolism) in Virgibacillus indicus.
